One subsystem of EMBL GEMs Arthrobacter rhombi B Ar 00 02, a genome-scale metabolic model of Arthrobacter rhombi B Ar 00 02: 7 reactions and 1 gene.
The model file names no subsystems; reactions are grouped by the subsystem or pathway that their identifiers have in BiGG, VMH, KEGG or MetaCyc, so a group may be only a fragment of its pathway.

1. Arsenate transporter (extracellular to periplasm)
   Arsenate [extracellular space] ⇌ Arsenate [periplasm]

2. Catechol transport via diffusion  extracellular to periplasm
   Catechol [extracellular space] ⇌ Catechol [periplasm]

3. CHOLS LPAREN ex RPAREN
   Choline sulfate [extracellular space] ⇌ Choline sulfate [periplasm]

4. 4-hydroxyphenylacetate transport via diffusion (extracellular to periplasm)
   4-Hydroxyphenylacetate [extracellular space] ⇌ 4-Hydroxyphenylacetate [periplasm]
   Genes: WP_086996567.1

5. Protoheme transport irreversible out via diffusion (periplasm to extracellular)
   Protoheme [periplasm] → Protoheme [extracellular space]

6. Salmochelin S4 Fe III transport via ton system extracellular
   H+ [periplasm] + Salmochelin-S4-Fe-III [extracellular space] → H+ [cytosol] + Salmochelin-S4-Fe-III [periplasm]

7. Uridine transport via diffusion (extracellular to periplasm)
   Uridine [extracellular space] ⇌ Uridine [periplasm]

Subsystem: Transport, Outer Membrane